Lipoic acid metabolism - Paenibacillus macerans
KEGG pathway pmae00785
Organism: Paenibacillus macerans (Prokaryotes > Bacteria > Bacilli > Paenibacillus)
The steps and any description are KEGG's general ones. This genome's genes are matched to them by orthology.
Only part of this genome's gene assignments is listed here.
Class: Metabolism > Metabolism of cofactors and vitamins

## Pyruvate oxidation, pyruvate => acetyl-CoA (module M00307, complete in this genome)
1) Pyruvate + Thiamin diphosphate => 2-(alpha-Hydroxyethyl)thiamine diphosphate. Pyruvate + Thiamin diphosphate <=> 2-(alpha-Hydroxyethyl)thiamine diphosphate + CO2 (R00014, EC 1.2.4.1). Catalysed by pyruvate dehydrogenase E1 component subunit alpha: pdhA (LMZ02_20370); pyruvate dehydrogenase E1 component subunit beta: LMZ02_20375.
2) 2-(alpha-Hydroxyethyl)thiamine diphosphate + Enzyme N6-(lipoyl)lysine <=> [Dihydrolipoyllysine-residue acetyltransferase] S-acetyldihydrolipoyllysine + Thiamin diphosphate (R03270, EC 1.2.4.1). Catalysed by pyruvate dehydrogenase E1 component subunit alpha: pdhA; pyruvate dehydrogenase E1 component subunit beta: LMZ02_20375.
3) [Dihydrolipoyllysine-residue acetyltransferase] S-acetyldihydrolipoyllysine => Acetyl-CoA + Enzyme N6-(dihydrolipoyl)lysine. Acetyl-CoA + Enzyme N6-(dihydrolipoyl)lysine <=> CoA + [Dihydrolipoyllysine-residue acetyltransferase] S-acetyldihydrolipoyllysine (R02569, EC 2.3.1.12). Catalysed by pyruvate dehydrogenase E2 component (dihydrolipoyllysine-residue acetyltransferase): LMZ02_20380.
* Alternative to steps 1-3: Pyruvate => Acetyl-CoA. Pyruvate + CoA + NAD+ <=> Acetyl-CoA + CO2 + NADH + H+ (R00209, EC 1.2.1.104). Catalysed by pyruvate dehydrogenase E1 component subunit alpha: pdhA; pyruvate dehydrogenase E1 component subunit beta: LMZ02_20375; dihydrolipoyl dehydrogenase: lpdA (LMZ02_20385), lpdA (LMZ02_25115); pyruvate dehydrogenase E2 component (dihydrolipoyllysine-residue acetyltransferase): LMZ02_20380. Alternatively: 2 Reduced ferredoxin + Acetyl-CoA + CO2 + 2 H+ <=> 2 Oxidized ferredoxin + Pyruvate + CoA (R01196, EC 1.2.7.1). Catalysed by pyruvate ferredoxin oxidoreductase alpha subunit: LMZ02_23040; pyruvate ferredoxin oxidoreductase gamma subunit: LMZ02_23045.
4) Enzyme N6-(dihydrolipoyl)lysine <=> Enzyme N6-(lipoyl)lysine. Enzyme N6-(dihydrolipoyl)lysine + NAD+ <=> Enzyme N6-(lipoyl)lysine + NADH + H+ (R07618, EC 1.8.1.4). Catalysed by dihydrolipoyl dehydrogenase: lpdA.

## Lipoic acid biosynthesis, plants and bacteria, octanoyl-ACP => dihydrolipoyl-E2/H (module M00881, complete in this genome)
1) Octanoyl-[acp] => [Lipoyl-carrier protein E2]-N6-octanoyl-L-lysine. Octanoyl-[acp] + Lipoyl-carrier protein E2 <=> [Lipoyl-carrier protein E2]-N6-octanoyl-L-lysine + Acyl-carrier protein (R12427, EC 2.3.1.181). Catalysed by lipoyl(octanoyl) transferase: lipB (LMZ02_25095).
2) [Lipoyl-carrier protein E2]-N6-octanoyl-L-lysine => Enzyme N6-(dihydrolipoyl)lysine. [Lipoyl-carrier protein E2]-N6-octanoyl-L-lysine + [Fe-S] cluster scaffold protein carrying a [4Fe-4S]2+ cluster + 2 S-Adenosyl-L-methionine + 2 Reduced [2Fe-2S] ferredoxin + 8 H+ <=> Enzyme N6-(dihydrolipoyl)lysine + [Fe-S] cluster scaffold protein + 2 Hydrogen sulfide + 4 Fe2+ + 2 L-Methionine + 2 5'-Deoxyadenosine + 2 Oxidized [2Fe-2S] ferredoxin (R12423, EC 2.8.1.8). Catalysed by lipoyl synthase: lipA (LMZ02_31435).
3) From the substrate of step 1: Octanoyl-[acp] => [Glycine cleavage system H]-N6-octanoyl-L-lysine. Octanoyl-[acp] + Glycine cleavage system H <=> [Glycine cleavage system H]-N6-octanoyl-L-lysine + Acyl-carrier protein (R12428, EC 2.3.1.181). Catalysed by lipoyl(octanoyl) transferase: lipB.
4) [Glycine cleavage system H]-N6-octanoyl-L-lysine => Dihydrolipoylprotein. [Glycine cleavage system H]-N6-octanoyl-L-lysine + [Fe-S] cluster scaffold protein carrying a [4Fe-4S]2+ cluster + 2 S-Adenosyl-L-methionine + 2 Reduced [2Fe-2S] ferredoxin + 8 H+ <=> Dihydrolipoylprotein + [Fe-S] cluster scaffold protein + 2 Hydrogen sulfide + 4 Fe2+ + 2 L-Methionine + 2 5'-Deoxyadenosine + 2 Oxidized [2Fe-2S] ferredoxin (R12424, EC 2.8.1.8). Catalysed by lipoyl synthase: lipA.

## Glycine cleavage system (module M00621, complete in this genome)
1) Glycine + Lipoylprotein <=> [Protein]-S8-aminomethyldihydrolipoyllysine + CO2 (R03425, EC 1.4.4.2). Catalysed by glycine cleavage system P protein (glycine dehydrogenase) subunit 1: gcvPA (LMZ02_18370); glycine cleavage system P protein (glycine dehydrogenase) subunit 2: gcvPB (LMZ02_18365).
2) [Protein]-S8-aminomethyldihydrolipoyllysine + Tetrahydrofolate <=> Dihydrolipoylprotein + 5,10-Methylenetetrahydrofolate + Ammonia (R04125, EC 2.1.2.10). Catalysed by glycine cleavage system T protein (aminomethyltransferase): gcvT (LMZ02_18375).
3) Dihydrolipoylprotein <=> Lipoylprotein. Dihydrolipoylprotein + NAD+ <=> Lipoylprotein + NADH + H+ (R03815, EC 1.8.1.4). Catalysed by dihydrolipoyl dehydrogenase: lpdA.
4) From the substrate of step 2: Glycine + Tetrahydrofolate => Ammonia + 5,10-Methylenetetrahydrofolate. Glycine + Tetrahydrofolate + NAD+ <=> 5,10-Methylenetetrahydrofolate + Ammonia + CO2 + NADH + H+ (R01221, EC 1.4.1.27). Catalysed by glycine cleavage system P protein (glycine dehydrogenase) subunit 1: gcvPA; glycine cleavage system P protein (glycine dehydrogenase) subunit 2: gcvPB; dihydrolipoyl dehydrogenase: lpdA; glycine cleavage system T protein (aminomethyltransferase): gcvT; glycine cleavage system H protein: gcvH (LMZ02_18380).

## Further reactions
* Links Enzyme N6-(dihydrolipoyl)lysine + 2-Methylpropanoyl-CoA and [Dihydrolipoyllysine-residue (2-methylpropanoyl)transferase] S-(2-methylpropanoyl)dihydrolipoyllysine. 2-Methylpropanoyl-CoA + Enzyme N6-(dihydrolipoyl)lysine <=> CoA + [Dihydrolipoyllysine-residue (2-methylpropanoyl)transferase] S-(2-methylpropanoyl)dihydrolipoyllysine (R02662, EC 2.3.1.168). Catalysed by 2-oxoisovalerate dehydrogenase E2 component (dihydrolipoyl transacylase): LMZ02_25100.
* Links Enzyme N6-(dihydrolipoyl)lysine + (S)-2-Methylbutanoyl-CoA and [Dihydrolipoyllysine-residue (2-methylpropanoyl)transferase] S-(2-methylbutanoyl)dihydrolipoyllysine. (S)-2-Methylbutanoyl-CoA + Enzyme N6-(dihydrolipoyl)lysine <=> CoA + [Dihydrolipoyllysine-residue (2-methylpropanoyl)transferase] S-(2-methylbutanoyl)dihydrolipoyllysine (R03174, EC 2.3.1.168). Catalysed by 2-oxoisovalerate dehydrogenase E2 component (dihydrolipoyl transacylase): LMZ02_25100.
* Links Enzyme N6-(dihydrolipoyl)lysine + 3-Methylbutanoyl-CoA and [Dihydrolipoyllysine-residue (2-methylpropanoyl)transferase] S-(3-methylbutanoyl)dihydrolipoyllysine. 3-Methylbutanoyl-CoA + Enzyme N6-(dihydrolipoyl)lysine <=> CoA + [Dihydrolipoyllysine-residue (2-methylpropanoyl)transferase] S-(3-methylbutanoyl)dihydrolipoyllysine (R04097, EC 2.3.1.168). Catalysed by 2-oxoisovalerate dehydrogenase E2 component (dihydrolipoyl transacylase): LMZ02_25100.
* (R)-Lipoate => Lipoyl-AMP. ATP + (R)-Lipoate <=> Diphosphate + Lipoyl-AMP (R07770, EC 6.3.1.20). Catalysed by lipoate---protein ligase: LMZ02_13405.
* Octanoic acid => [Lipoyl-carrier protein E2]-N6-octanoyl-L-lysine. ATP + Octanoic acid + Lipoyl-carrier protein E2 <=> [Lipoyl-carrier protein E2]-N6-octanoyl-L-lysine + AMP + Diphosphate (R12429, EC 6.3.1.20). Catalysed by lipoate---protein ligase: LMZ02_13405.
* (R)-Lipoate => Lipoylprotein. ATP + (R)-Lipoate + Glycine cleavage system H <=> Lipoylprotein + AMP + Diphosphate (R12433, EC 6.3.1.20). Catalysed by lipoate---protein ligase: LMZ02_13405.
* Dihydrolipoate => Dihydrolipoyl-AMP. ATP + Dihydrolipoate <=> Dihydrolipoyl-AMP + Diphosphate (R12434). Catalysed by lipoate---protein ligase: LMZ02_13405.
* (R)-Lipoate => Enzyme N6-(lipoyl)lysine. ATP + (R)-Lipoate + Lipoyl-carrier protein E2 <=> Enzyme N6-(lipoyl)lysine + AMP + Diphosphate (R12449, EC 6.3.1.20). Catalysed by lipoate---protein ligase: LMZ02_13405.

## Modules complete in this genome
* Glycine cleavage system (M00621)
* Pyruvate oxidation, pyruvate => acetyl-CoA (M00307)
* Lipoic acid biosynthesis, plants and bacteria, octanoyl-ACP => dihydrolipoyl-E2/H (M00881)
